Organism: Ananas comosus
Source: MapMan bin assignment (PLAZA 5.0)

Genes assigned to this bin (1):
- LOC109726235 (DNA cross-link repair protein SNM1)

MapMan bin: DNA damage response > interstrand crosslink (ICL) repair > repair factor (SNM)
Identifier: 14.8.1
Parent bin: DNA damage response > interstrand crosslink (ICL) repair
